D-glucarate degradation in Lipingzhangella halophila

Class: Carbohydrate acid metabolism. Proteins placed by automatic annotation (unreviewed entries).

Sub-pathway: 2,5-dioxopentanoate from D-glucarate
Step 2 of 2: 5-dehydro-4-deoxyglucarate dehydratase (EC 4.2.1.41). Genes: F4561_006129 (A0A7W7W6V9)
  5-dehydro-4-deoxy-D-glucarate + H(+) = 2,5-dioxopentanoate + CO2 + H2O [RHEA:24608]
